Organism: Lactuca sativa
Source: MapMan bin assignment (PLAZA 5.0)

Polypeptide (3):
Lsat_1_v5_gn_1_6241, Lsat_1_v5_gn_3_64560, Lsat_1_v5_gn_8_62881

MapMan bin: Phytohormone action > signalling peptides > CRP (cysteine-rich-peptide) category > EC1-peptide activity
Identifier: 11.10.2.5
Parent bin: Phytohormone action > signalling peptides > CRP (cysteine-rich-peptide) category
Child terms with annotated genes: Phytohormone action > signalling peptides > CRP (cysteine-rich-peptide) category > EC1-peptide activity > EC1-precursor polypeptide (3)
